Pathway: Glycerophospholipid metabolism - Rhodococcus coprophilus
KEGG pathway rcr00564
Organism: Rhodococcus coprophilus (Prokaryotes > Bacteria > Actinomycetota > Rhodococcus)
Genes are placed on KEGG's reference pathway by orthology. The organism may not use every step.
Class: Metabolism > Lipid metabolism

Phosphatidylethanolamine (PE) biosynthesis, PA => PS => PE (module M00093, complete in this genome):
(1) Phosphatidate => CDP-diacylglycerol. CTP + Phosphatidate <=> Diphosphate + CDP-diacylglycerol (R01799, EC 2.7.7.41). Catalysed by phosphatidate cytidylyltransferase: cdsA (NCTC10994_00967).
(2) CDP-diacylglycerol => Phosphatidylserine. CDP-diacylglycerol + L-Serine <=> CMP + Phosphatidylserine (R01800, EC 2.7.8.8). Catalysed by CDP-diacylglycerol---serine O-phosphatidyltransferase: NCTC10994_03450.
(3) Phosphatidylserine => Phosphatidylethanolamine. Phosphatidylserine <=> Phosphatidylethanolamine + CO2 (R02055, EC 4.1.1.65). Catalysed by phosphatidylserine decarboxylase: NCTC10994_03451.

Further reactions:
  sn-Glycero-3-phosphocholine => sn-Glycerol 3-phosphate + Choline. sn-Glycero-3-phosphocholine + H2O <=> Choline + sn-Glycerol 3-phosphate (R01030, EC 3.1.4.46). Catalysed by glycerophosphoryl diester phosphodiesterase: ugpQ (NCTC10994_02512).
  sn-Glycerol 3-phosphate <=> Glycerone phosphate. sn-Glycerol 3-phosphate + NAD+ <=> Glycerone phosphate + NADH + H+ (R00842, EC 1.1.1.94). Catalysed by glycerol-3-phosphate dehydrogenase (NAD(P)+): gpsA_1 (NCTC10994_02849), gpsA_2 (NCTC10994_04101).
  1-Acyl-sn-glycerol 3-phosphate => Phosphatidate. Phosphatidate + CoA <=> 1-Acyl-sn-glycerol 3-phosphate + Acyl-CoA (R02241, EC 2.3.1.51). Catalysed by 1-acyl-sn-glycerol-3-phosphate acyltransferase: plsC_1 (NCTC10994_00025).
  sn-Glycerol 3-phosphate <=> Glycerone phosphate. sn-Glycerol 3-phosphate + NADP+ <=> Glycerone phosphate + NADPH + H+ (R00844, EC 1.1.1.94). Catalysed by glycerol-3-phosphate dehydrogenase (NAD(P)+): gpsA_1, gpsA_2.
  sn-Glycerol 3-phosphate <=> Glycerone phosphate. sn-Glycerol 3-phosphate + FAD <=> Glycerone phosphate + FADH2 (R00848, EC 1.1.5.3). Catalysed by glycerol-3-phosphate dehydrogenase: glpA (NCTC10994_03862).
  sn-Glycerol 3-phosphate => 1-Acyl-sn-glycerol 3-phosphate. sn-Glycerol 3-phosphate + Acyl-CoA <=> 1-Acyl-sn-glycerol 3-phosphate + CoA (R00851, EC 2.3.1.15). Catalysed by glycerol-3-phosphate O-acyltransferase: plsB (NCTC10994_01872).
  Ethanolamine <=> Acetaldehyde. Ethanolamine <=> Acetaldehyde + Ammonia (R00749, EC 4.3.1.7). Catalysed by ethanolamine ammonia-lyase large subunit: eutB (NCTC10994_00787); ethanolamine ammonia-lyase small subunit: eutC (NCTC10994_00788).
  sn-Glycero-3-phosphoethanolamine => Ethanolamine + sn-Glycerol 3-phosphate. sn-Glycero-3-phosphoethanolamine + H2O <=> Ethanolamine + sn-Glycerol 3-phosphate (R01470, EC 3.1.4.46). Catalysed by glycerophosphoryl diester phosphodiesterase: ugpQ.
  CDP-diacylglycerol => Phosphatidylglycerophosphate. CDP-diacylglycerol + sn-Glycerol 3-phosphate <=> CMP + Phosphatidylglycerophosphate (R01801, EC 2.7.8.5). Catalysed by CDP-diacylglycerol---glycerol-3-phosphate 3-phosphatidyltransferase: pgsA2 (NCTC10994_00864).
  CDP-diacylglycerol + Phosphatidylglycerol => Cardiolipin. Phosphatidylglycerol + CDP-diacylglycerol <=> Cardiolipin + CMP (R02030, EC 2.7.8.41). Catalysed by cardiolipin synthase (CMP-forming): pgsA_1 (NCTC10994_00350).
  Phosphatidylglycerol => Cardiolipin. 2 Phosphatidylglycerol <=> Cardiolipin + Glycerol (R07390, EC 2.7.8.-). Catalysed by cardiolipin synthase A/B: NCTC10994_01298.

Modules complete in this genome:
  Phosphatidylethanolamine (PE) biosynthesis, PA => PS => PE (M00093)
